Tetrahydrofolate interconversion in Fonticula alba

Class: One-carbon metabolism. Proteins placed by automatic annotation (unreviewed entries).

Member: glycine hydroxymethyltransferase (EC 2.1.2.1). Genes: H696_02635 (A0A058Z858)
  (6R)-5,10-methylene-5,6,7,8-tetrahydrofolate + glycine + H2O = (6S)-5,6,7,8-tetrahydrofolate + L-serine [RHEA:15481]
Other members. Genes: H696_04764 (A0A058Z2L4), H696_04375 (A0A058Z4C4), H696_04376 (A0A058Z636), H696_01544 (A0A058ZCK1)
